Peptidoglycan biosynthesis in Streptosporangium saharense

Class: Cell wall biogenesis. Proteins placed by automatic annotation (unreviewed entries).

Member: D-alanine--D-alanine ligase (EC 6.3.2.4). Genes: ddl (FHS44_004146, A0A7W7VNW1), ddl (FHS44_005731, A0A7W7VQ45)
  2 D-alanine + ATP = D-alanyl-D-alanine + ADP + phosphate + H(+) [RHEA:11224]
Member: UDP-N-acetylmuramate dehydrogenase (EC 1.3.1.98). Genes: murB (FHS44_000442, A0A7W7QGW2)
  UDP-N-acetyl-alpha-D-muramate + NADP(+) = UDP-N-acetyl-3-O-(1-carboxyvinyl)-alpha-D-glucosamine + NADPH + H(+) [RHEA:12248]
Member: glutamate racemase (EC 5.1.1.3). Genes: murI (FHS44_001679, A0A7W7VLF0)
  L-glutamate = D-glutamate [RHEA:12813]
Member: UDP-N-acetylmuramoyl-L-alanine--D-glutamate ligase (EC 6.3.2.9). Genes: murD (FHS44_002932, A0A7W7QLK9)
  UDP-N-acetyl-alpha-D-muramoyl-L-alanine + D-glutamate + ATP = UDP-N-acetyl-alpha-D-muramoyl-L-alanyl-D-glutamate + ADP + phosphate + H(+) [RHEA:16429]
Member: UDP-N-acetylglucosamine 1-carboxyvinyltransferase (EC 2.5.1.7). Genes: murA (FHS44_000037, A0A7W7QG18), murA (FHS44_002902, A0A7W7QLI8)
  phosphoenolpyruvate + UDP-N-acetyl-alpha-D-glucosamine = UDP-N-acetyl-3-O-(1-carboxyvinyl)-alpha-D-glucosamine + phosphate [RHEA:18681]
Member: UDP-N-acetylmuramate--L-alanine ligase (EC 6.3.2.8). Genes: murC (FHS44_002929, A0A7W7QLY8)
  UDP-N-acetyl-alpha-D-muramate + L-alanine + ATP = UDP-N-acetyl-alpha-D-muramoyl-L-alanine + ADP + phosphate + H(+) [RHEA:23372]
Member: UDP-N-acetylmuramoyl-L-alanyl-D-glutamate--2,6-diaminopimelate ligase (EC 6.3.2.13). Genes: murE (FHS44_002935, A0A7W7QLK2)
  UDP-N-acetyl-alpha-D-muramoyl-L-alanyl-D-glutamate + meso-2,6-diaminopimelate + ATP = UDP-N-acetyl-alpha-D-muramoyl-L-alanyl-gamma-D-glutamyl-meso-2,6-diaminopimelate + ADP + phosphate + H(+) [RHEA:23676]
Member: peptidoglycan glycosyltransferase (EC 2.4.99.28). Genes: rodA (FHS44_003280, A0A7W7QM86)
  [GlcNAc-(1->4)-Mur2Ac(oyl-L-Ala-gamma-D-Glu-L-Lys-D-Ala-D-Ala)](n)-di-trans,octa-cis-undecaprenyl diphosphate + beta-D-GlcNAc-(1->4)-Mur2Ac(oyl-L-Ala-gamma-D-Glu-L-Lys-D-Ala-D-Ala)-di-trans,octa-cis-undecaprenyl diphosphate = [GlcNAc-(1->4)-Mur2Ac(oyl-L-Ala-gamma-D-Glu-L-Lys-D-Ala-D-Ala)](n+1)-di-trans,octa-cis-undecaprenyl diphosphate + di-trans,octa-cis-undecaprenyl diphosphate + H(+) [RHEA:23708]
Member: UDP-N-acetylmuramoyl-tripeptide--D-alanyl-D-alanine ligase (EC 6.3.2.10). Genes: murF (FHS44_002934, A0A7W7QLM8)
  D-alanyl-D-alanine + UDP-N-acetyl-alpha-D-muramoyl-L-alanyl-gamma-D-glutamyl-meso-2,6-diaminopimelate + ATP = UDP-N-acetyl-alpha-D-muramoyl-L-alanyl-gamma-D-glutamyl-meso-2,6-diaminopimeloyl-D-alanyl-D-alanine + ADP + phosphate + H(+) [RHEA:28374]
Member: phospho-N-acetylmuramoyl-pentapeptide-transferase (EC 2.7.8.13). Genes: mraY (FHS44_002933, A0A7W7QLU4)
  UDP-N-acetyl-alpha-D-muramoyl-L-alanyl-gamma-D-glutamyl-meso-2,6-diaminopimeloyl-D-alanyl-D-alanine + di-trans,octa-cis-undecaprenyl phosphate = di-trans,octa-cis-undecaprenyl diphospho-N-acetyl-alpha-D-muramoyl-L-alanyl-D-glutamyl-meso-2,6-diaminopimeloyl-D-alanyl-D-alanine + UMP [RHEA:28386]
Member: undecaprenyldiphospho-muramoylpentapeptide beta-N-acetylglucosaminyltransferase (EC 2.4.1.227). Genes: murG (FHS44_002930, A0A7W7QLK7), murG (FHS44_006604, A0A7W7QTH9)
  di-trans,octa-cis-undecaprenyl diphospho-N-acetyl-alpha-D-muramoyl-L-alanyl-D-glutamyl-meso-2,6-diaminopimeloyl-D-alanyl-D-alanine + UDP-N-acetyl-alpha-D-glucosamine = di-trans,octa-cis-undecaprenyl diphospho-[N-acetyl-alpha-D-glucosaminyl-(1->4)]-N-acetyl-alpha-D-muramoyl-L-alanyl-D-glutamyl-meso-2,6-diaminopimeloyl-D-alanyl-D-alanine + UDP + H(+) [RHEA:31227]
Member: lipid II isoglutaminyl synthase (glutamine-hydrolyzing) (EC 6.3.5.13); glutaminase (EC 3.5.1.2). Genes: gatD (FHS44_000818, A0A7W7QHK8)
  beta-D-GlcNAc-(1->4)-Mur2Ac(oyl-L-Ala-gamma-D-Glu-L-Lys-D-Ala-D-Ala)-di-trans,octa-cis-undecaprenyl diphosphate + L-glutamine + ATP + H2O = beta-D-GlcNAc-(1->4)-Mur2Ac(oyl-L-Ala-D-isoglutaminyl-L-Lys-D-Ala-D-Ala)-di-trans,octa-cis-undecaprenyl diphosphate + L-glutamate + ADP + phosphate + H(+) [RHEA:57928]
  L-glutamine + H2O = L-glutamate + NH4(+) [RHEA:15889]
Member: lipid II isoglutaminyl synthase (glutamine-hydrolyzing) (EC 6.3.5.13). Genes: murT (FHS44_000817, A0A7W7QHK6)
  beta-D-GlcNAc-(1->4)-Mur2Ac(oyl-L-Ala-gamma-D-Glu-L-Lys-D-Ala-D-Ala)-di-trans,octa-cis-undecaprenyl diphosphate + L-glutamine + ATP + H2O = beta-D-GlcNAc-(1->4)-Mur2Ac(oyl-L-Ala-D-isoglutaminyl-L-Lys-D-Ala-D-Ala)-di-trans,octa-cis-undecaprenyl diphosphate + L-glutamate + ADP + phosphate + H(+) [RHEA:57928]
  beta-D-GlcNAc-(1->4)-Mur2Ac(oyl-L-Ala-gamma-D-Glu-L-Lys-D-Ala-D-Ala)-di-trans,octa-cis-undecaprenyl diphosphate + ATP = beta-D-GlcNAc-(1->4)-Mur2Ac(oyl-L-Ala-gamma-D-O-P-Glu-L-Lys-D-Ala-D-Ala)-di-trans,octa-cis-undecaprenyl diphosphate + ADP [RHEA:59488]
  beta-D-GlcNAc-(1->4)-Mur2Ac(oyl-L-Ala-gamma-D-O-P-Glu-L-Lys-D-Ala-D-Ala)-di-trans,octa-cis-undecaprenyl diphosphate + NH4(+) = beta-D-GlcNAc-(1->4)-Mur2Ac(oyl-L-Ala-D-isoglutaminyl-L-Lys-D-Ala-D-Ala)-di-trans,octa-cis-undecaprenyl diphosphate + phosphate + H(+) [RHEA:57932]
Other members. Genes: FHS44_002196 (A0A7W7QK84), FHS44_002287 (A0A7W7QKE7), FHS44_003003 (A0A7W7QLY4), FHS44_003111 (A0A7W7QLZ5), murJ (FHS44_004154, A0A7W7QNV1), FHS44_004269 (A0A7W7VNR1), FHS44_004908 (A0A7W7VPL3)
